Reactions with no subsystem in Piscibacillus halophilus DSM 21633
Subsystem of EMBL GEMs Piscibacillus halophilus DSM 21633, a genome-scale metabolic model of Piscibacillus halophilus DSM 21633. It holds 16 reactions and 14 genes.

reaction | equation | compartment | EC | gene rule | PMID
ALCD3: Alcohol dehydrogenase (propanol) | NAD+ + 1-Propanol ⇌ H+ + NADH + Propanal | cytosol | 1.1.1.202 | WP_091773793.1 | -
CYSTAi: Cysteine transaminase irreversible | L-Glutamate + Mercaptopyruvate → 2-Oxoglutarate + L-Cysteine | cytosol | 2.6.1.3 | - | -
SCYSSL_1: SCYSSL | 2 Reduced glutathione + S-Sulfo-L-cysteine ⇌ L-Cysteine + Oxidized glutathione + H+ + Sulfite | cytosol | - | - | -
Growth: Biomass reaction | 0.000215957 10-Formyltetrahydrofolate + 0.497466 L-Alanine + 0.000215957 S-Adenosyl-L-methionine + 0.286451 L-Arginine + 0.233442 L-Asparagine + 0.233442 L-Aspartate + 52.4155 ATP + 0.00504062 Calcium + 0.00504062 Chloride + 0.000557809 CoA + 9.68419e-05 Co2+ + 0.129292 CTP + 0.000686609 Cu2+ + 0.0886878 L-Cysteine + 0.0253397 DATP + 0.0261638 DCTP + 0.0261638 DGTP + 0.0253397 DTTP + 0.000215957 FAD + 0.00650293 Fe2+ + 0.00756142 Fe3+ + 0.254849 L-Glutamine + 0.254849 L-Glutamate + 0.59329 Glycine + 0.208303 GTP + 47.0666 H2O + 0.0917461 L-Histidine + 0.281354 L-Isoleucine + 0.189029 Potassium + 0.436303 L-Leucine + 0.332324 L-Lysine + 0.148832 L-Methionine + 0.00840103 Magnesium + 0.000215957 5,10-Methylenetetrahydrofolate + 0.000669178 Mn2+ + 9.68419e-05 Menaquinol 8 + 0.00177318 NAD+ + 0.000432883 NADP+ + 0.179414 L-Phenylalanine + 0.214074 L-Proline + 0.000215957 Pyridoxal 5'-phosphate + 0.000215957 Riboflavin + 0.208977 L-Serine + 0.004201 Sulfate + 0.000215957 5,6,7,8-Tetrahydrofolate + 0.000215957 Thiamine diphosphate + 0.245675 L-Threonine + 0.0550478 L-Tryptophan + 0.133541 L-Tyrosine + 0.0968419 Undecaprenyl-diphospho-N-acetylmuramoyl-(N-acetylglucosamine)-L-ala-D-glu-meso-2,6-diaminopimeloyl-D-ala-D-ala + 0.139553 UTP + 0.409798 L-Valine + 0.000330231 Zinc → 52.2462 ADP + 52.2462 H+ + 52.242 Phosphate + 0.749462 Diphosphate | cytosol | - | - | -
CYSTS_2: Cystathionine b synthase | L-Homocysteine + L-Serine → H2O + L Cystathionine | cytosol | - | WP_091773440.1 | -
CYSTGL_1: Cystathionine g lyase | H2O + L Cystathionine → 2-Oxobutanoate + L-Cysteine + Ammonium | cytosol | - | WP_091773441.1 | -
ECOAH5_2: 3 hydroxyacyl CoA dehydratase  3 hydroxydodecanoyl CoA | (S)-3-Hydroxydodecanoyl-CoA ⇌ H2O + Trans Dodec 2 enoyl CoA | cytosol | - | WP_091774177.1 or WP_091774466.1 | -
FLDO: NAD(P)H-flavin oxidoreductase | Reduced FMN + NADP+ → FMN + H+ + NADPH | cytosol | 1.5.1.39 | WP_091773017.1 or WP_091773333.1 | -
GTHPe_1: Glutathione peroxidase | Oxidized glutathione + 2 H2O ⇌ 2 Reduced glutathione + Hydrogen peroxide | extracellular space | - | WP_091773682.1 | -
HACD1_2: 3 hydroxyacyl CoA dehydrogenase  acetoacetyl CoA | Acetoacetyl-CoA + H+ + NADH ⇌ NAD+ + S 3 Hydroxybutyryl CoA | cytosol | - | WP_091773141.1 or WP_091773246.1 | -
ECOAH1_2: 3 hydroxyacyl CoA dehydratase  3 hydroxybutanoyl CoA | S 3 Hydroxybutyryl CoA ⇌ Crotonoyl-CoA + H2O | cytosol | - | WP_091774177.1 or WP_091774466.1 | -
HMGCOASi: Hydroxymethylglutaryl CoA synthase (ir) | Acetoacetyl-CoA + Acetyl-CoA + H2O → CoA + H+ + Hydroxymethylglutaryl CoA | cytosol | 2.3.3.10 | - | -
HOPNTAL3 | 4-Hydroxy-2-oxopentanoate → Acetaldehyde + Pyruvate | cytosol | 4.1.3.39 | - | -
ICH: IMP cyclohydrolase | 5-Formamido-1-(5-phospho-D-ribosyl)imidazole-4-carboxamide → H2O + IMP | cytosol | 3.5.4.10 | WP_091773760.1 | -
PGK_1: Phosphoglycerate kinase | 3-Phospho-D-glyceroyl phosphate + ADP ⇌ 3-Phospho-D-glycerate + ATP | cytosol | - | WP_091773150.1 | -
PGM_1: Phosphoglycerate mutase | 3-Phospho-D-glycerate ⇌ D-Glycerate 2-phosphate | cytosol | 5.4.2.12 | WP_091773037.1 or WP_091773148.1 | -